One subsystem of Paraburkholderia_fungorum_MAG_02__testmultiplegenomes_RAST_fbamodel_SEED_model (TheMEMOLab/SalmonMicrobialGenomeAtlas_SMGA), a genome-scale metabolic model of Paraburkholderia fungorum: 14 reactions and 14 genes.
The model file names no subsystems; reactions are grouped by the subsystem or pathway that their identifiers have in BiGG, VMH, KEGG or MetaCyc, so a group may be only a fragment of its pathway.

reaction | equation | compartment | EC | gene rule | PMID
N-Acetyl-D-glucosamine-6-phosphate amidohydrolase | H2O + N-Acetyl-D-glucosamine 6-phosphate <-> Acetate + D-Glucosamine phosphate | cytosol_0 | 3.5.1.25 | Paraburkholderia_fungorum_MAG_02__testmultiplegenomes.RAST.CDS.8576 | -
D glucosamine 6 phosphate aminohydrolase ketol isomerizing | H2O + D-Glucosamine phosphate -> NH3 + D-fructose-6-phosphate | cytosol_0 | 3.5.99.6 | Paraburkholderia_fungorum_MAG_02__testmultiplegenomes.RAST.CDS.8575 | -
D-Glucosamine 1-phosphate 1,6-phosphomutase | D-Glucosamine1-phosphate <-> D-Glucosamine phosphate | cytosol_0 | 5.4.2.10 | Paraburkholderia_fungorum_MAG_02__testmultiplegenomes.RAST.CDS.3086 | -
UDP-N-acetylmuramate:NADP+ oxidoreductase | NADP + UDP-MurNAc <-> NADPH + H+ + UDP-N-acetylglucosamine enolpyruvate | cytosol_0 | 1.1.1.158, 1.3.1.98 | Paraburkholderia_fungorum_MAG_02__testmultiplegenomes.RAST.CDS.3391 | -
chitobiose N acetylglucosaminohydrolase | H2O + Chitobiose -> 2 N-Acetyl-D-glucosamine | cytosol_0 | 3.2.1.52 | Paraburkholderia_fungorum_MAG_02__testmultiplegenomes.RAST.CDS.3123 | -
rxn07473 | NAD + UDPglucuronate -> NADH + CO2 + UDP-L-Ara4O | cytosol_0 | 1.1.1.305 | Paraburkholderia_fungorum_MAG_02__testmultiplegenomes.RAST.CDS.58 | -
rxn07474 | L-Glutamate + UDP-L-Ara4O <-> 2-Oxoglutarate + UDP-L-Ara4N | cytosol_0 | 2.6.1.87, 2.6.1.92 | Paraburkholderia_fungorum_MAG_02__testmultiplegenomes.RAST.CDS.61 | -
rxn07475 | 10-Formyltetrahydrofolate + UDP-L-Ara4N <-> H+ + Tetrahydrofolate + UDP-L-Ara4FN | cytosol_0 | 2.1.2.13 | Paraburkholderia_fungorum_MAG_02__testmultiplegenomes.RAST.CDS.59 | -
Acetyl-CoA:D-glucosamine-1-phosphate N-acetyltransferase | Acetyl-CoA + D-Glucosamine1-phosphate -> CoA + H+ + N-Acetyl-D-glucosamine1-phosphate | cytosol_0 | 2.3.1.157 | Paraburkholderia_fungorum_MAG_02__testmultiplegenomes.RAST.CDS.6211 and Paraburkholderia_fungorum_MAG_02__testmultiplegenomes.RAST.CDS.6211 | -
UTP:N-acetyl-alpha-D-glucosamine-1-phosphate uridylyltransferase | UTP + N-Acetyl-D-glucosamine1-phosphate -> PPi + UDP-N-acetylglucosamine | cytosol_0 | 2.7.7.23 | Paraburkholderia_fungorum_MAG_02__testmultiplegenomes.RAST.CDS.6211 and Paraburkholderia_fungorum_MAG_02__testmultiplegenomes.RAST.CDS.6211 | -
UDP-N-acetyl-D-glucosamine 2-epimerase | H2O + UDP-N-acetylglucosamine -> UDP + N-Acetyl-D-mannosamine | cytosol_0 | 3.2.1.183, 5.1.3.14 | Paraburkholderia_fungorum_MAG_02__testmultiplegenomes.RAST.CDS.3914 or Paraburkholderia_fungorum_MAG_02__testmultiplegenomes.RAST.CDS.3774 | -
UDP-N-acetyl-D-glucosamine 2-epimerase | UDP-N-acetylglucosamine <-> UDP-N-acetyl-D-mannosamine | cytosol_0 | 5.1.3.14 | Paraburkholderia_fungorum_MAG_02__testmultiplegenomes.RAST.CDS.3774 or Paraburkholderia_fungorum_MAG_02__testmultiplegenomes.RAST.CDS.3914 | -
UDP-N-acetyl-D-mannosamine:NAD+ 1-oxidoreductase | H2O + 2 NAD + UDP-N-acetyl-D-mannosamine <-> 2 NADH + 3 H+ + UDP-N-acetyl-D-mannosaminouronate | cytosol_0 | 1.1.1.-, 1.1.1.336 | Paraburkholderia_fungorum_MAG_02__testmultiplegenomes.RAST.CDS.3913 | -
Phosphoenolpyruvate UDP N acetyl D glucosamine 1 carboxyvinyl transferase | UDP-N-acetylglucosamine + Phosphoenolpyruvate -> Phosphate + UDP-N-acetylglucosamine enolpyruvate | cytosol_0 | 2.5.1.7 | Paraburkholderia_fungorum_MAG_02__testmultiplegenomes.RAST.CDS.4084 or Paraburkholderia_fungorum_MAG_02__testmultiplegenomes.RAST.CDS.6524 | -

Genes: Paraburkholderia_fungorum_MAG_02__testmultiplegenomes.RAST.CDS.61, Paraburkholderia_fungorum_MAG_02__testmultiplegenomes.RAST.CDS.3914, Paraburkholderia_fungorum_MAG_02__testmultiplegenomes.RAST.CDS.3774, Paraburkholderia_fungorum_MAG_02__testmultiplegenomes.RAST.CDS.8576, Paraburkholderia_fungorum_MAG_02__testmultiplegenomes.RAST.CDS.3913, Paraburkholderia_fungorum_MAG_02__testmultiplegenomes.RAST.CDS.8575, Paraburkholderia_fungorum_MAG_02__testmultiplegenomes.RAST.CDS.3391, Paraburkholderia_fungorum_MAG_02__testmultiplegenomes.RAST.CDS.4084, Paraburkholderia_fungorum_MAG_02__testmultiplegenomes.RAST.CDS.6524, Paraburkholderia_fungorum_MAG_02__testmultiplegenomes.RAST.CDS.3123, Paraburkholderia_fungorum_MAG_02__testmultiplegenomes.RAST.CDS.58, Paraburkholderia_fungorum_MAG_02__testmultiplegenomes.RAST.CDS.6211, Paraburkholderia_fungorum_MAG_02__testmultiplegenomes.RAST.CDS.3086, Paraburkholderia_fungorum_MAG_02__testmultiplegenomes.RAST.CDS.59

Subsystem: Amino sugar and nucleotide sugar metabolism